Metabolism and regulation

Organism: Quercus lobata
Source: Plant Reactome R-QLO-2744345; GO: metabolic process (GO:0008152)

Inferred computationally, by protein orthology, from the curated rice pathway; names of forms and residue numbers follow that pathway's proteins.

Sub-pathways:
- Generation of precursor metabolites and energy
- Amino acid metabolism
- Amine and polyamine biosynthesis
- Carbohydrate metabolism
- Cofactor biosyntheses
- Detoxification
- Hormone signaling, transport, and metabolism
- Secondary metabolism
- Fatty acid and lipid metabolism
- Inorganic nutrients metabolism
- Nucleotide metabolism
- Photorespiration

Members (sub-pathways included) (1089): AACT1, ABA1, ABC4, ABI2, ACA1, ACS1, ACS7, ACS9, ACX2, ACX4, AFB5, AGD2, AGT, AIM1, ALDH3F1, ALDH6B2, ALN, AO, AOAT2, APG1, APL1, APS2, APX3, ARF1, ARF10, ARF17, ARF2, ARF8, ASA1, ASP1, ASP3, ASP5, ASPGB1, BCAT3, BETA-UP, BIM1, BIO1, BIO2, BRCA2B, BSK1, BSL1, C4H, CARA, CBSX3, CCD7, CCD8, CCR2, CDPMEK, CER10, CESA4, CLS, CM1, CM3, COI1, CPK6, CRR1, CSD2, CSLD1, CSLD4, CSLD5, CYN, CYP711A1, CYP98A3, D27, DBE1, DELTA-OAT, DRT101, DXPS3, DXR, EIR1, EMB1075, EMB1144, EMB1187, EMB3119, ERF-1, F3H, FAD6, FAD8, FAH1, FMN/FHY, FTA, FUM1, GA2OX8, GAE1, GAE6, GALK, GAPB, GBSS1, GCH, GLDP2, GLN1.3, GLY3, GME, GPDHC1, GPT, GR1, GS2, HCF244, HCT, HDA6, HDH, HDR, HDS, HEMC, HEMD, HGO, HMG1, HMGS, HMT3, HSK, HXK3, HYD1, IAA11, IAA16, IDD11, IDH-V, ILL6, IMPL2, IRX1, IRX3, IRX9, IRX9-L, ISA3, ISPD, ISPF, IVD, LACS8, LACS9, LAP3, LCB1, LCD, LDA, LOC115949637, LOC115949638, LOC115949668, LOC115950611, LOC115950704, LOC115950718, LOC115950817, LOC115950839, LOC115950963, LOC115951015, LOC115951388, LOC115951745, LOC115952181, LOC115952225, LOC115952244, LOC115952358, LOC115952380, LOC115952458, LOC115952522, LOC115952558, LOC115952598, LOC115952605, LOC115952674, LOC115952784, LOC115952855, LOC115952862, LOC115953108, LOC115953215, LOC115953225, LOC115953231, LOC115953247, LOC115953263, LOC115953357, LOC115953397, LOC115953415, LOC115953444, LOC115953465, LOC115953492, LOC115953550, LOC115953605, LOC115953616, LOC115953695, LOC115953720, LOC115953780, LOC115953985, LOC115954326, LOC115954549, LOC115954699, LOC115954705, LOC115954797, LOC115954824, LOC115955040, LOC115955069, LOC115955105, LOC115955210, LOC115955235, LOC115955302, LOC115955350, LOC115955447, LOC115955584, LOC115955637, LOC115955678, LOC115955702, LOC115955812, LOC115955813, LOC115955844, LOC115955850, LOC115955900, LOC115955951, LOC115956030, LOC115956073, LOC115956094, LOC115956110, LOC115956113, LOC115956365, LOC115956404, LOC115957337, LOC115957349, LOC115957361, LOC115957468, LOC115957575, LOC115957576, LOC115957612, LOC115957706, LOC115957768, LOC115957774, LOC115957797, LOC115957818, LOC115957871, LOC115957953, LOC115958033, LOC115958061, LOC115958124, LOC115958142, LOC115958174, LOC115958237, LOC115958534, LOC115958942, LOC115958977, LOC115959241, LOC115959252, LOC115959305, LOC115959696, LOC115959712, LOC115959748, LOC115959852, LOC115959853, LOC115959908, LOC115959909, LOC115960042, LOC115960101, LOC115960186, LOC115960313, LOC115960379, LOC115960390, LOC115960404, LOC115960424, LOC115960446, LOC115960461, LOC115960822, LOC115960830, LOC115960884, LOC115960932, LOC115961429, LOC115961622, LOC115961624, LOC115961625, LOC115962089, LOC115962105, LOC115962243, LOC115962502, LOC115962504, LOC115962644, LOC115962697, LOC115962787, LOC115963209, LOC115963329, LOC115963338, LOC115963408, LOC115963413, LOC115963414, LOC115963416, LOC115963511, LOC115963529, LOC115963532, LOC115963619, LOC115963745, LOC115963803, LOC115963826, LOC115963881, LOC115963981, LOC115963991, LOC115964022, LOC115964039, LOC115964040, LOC115964061, LOC115964141, LOC115964199, LOC115964362, LOC115964535, LOC115964627, LOC115965337, LOC115965369, LOC115965423, LOC115965449, LOC115965552, LOC115965570, LOC115965642, LOC115965651, LOC115965671, LOC115965673, LOC115965773, LOC115965809, LOC115967303, LOC115967314, LOC115967402, LOC115967404, LOC115967433, LOC115967478, LOC115967553, LOC115967574, LOC115967705, LOC115967942, LOC115967947, LOC115968093, LOC115968103, LOC115968116, LOC115968132, LOC115968169, LOC115968189, LOC115968248, LOC115968272, LOC115968284, LOC115968382, LOC115968390, LOC115968399, LOC115968487, LOC115968544, LOC115968558, LOC115968598, LOC115968661, LOC115968692, LOC115968738, LOC115968740, LOC115968864, LOC115968947, LOC115968960, LOC115968968, LOC115968982, LOC115969012, LOC115969021, LOC115969069, LOC115969110, LOC115969119, LOC115969174, LOC115969244, LOC115969494, LOC115969526, LOC115969552, LOC115969553, LOC115969638, LOC115969806, LOC115969809, LOC115969840, LOC115969895, LOC115969959, LOC115969998, LOC115970086, LOC115970224, LOC115970829, LOC115971165, LOC115971198, LOC115971430, LOC115971501, LOC115971547, LOC115971577, LOC115971581, LOC115971792, LOC115971974, LOC115972225, LOC115972260, LOC115972264, LOC115972323, LOC115972360, LOC115972397, LOC115972404, LOC115972459, LOC115972479, LOC115972489, LOC115973061, LOC115973063, LOC115973072, LOC115973365, LOC115973402, LOC115973406, LOC115973896, LOC115974045, LOC115974082, LOC115974092, LOC115974187, LOC115974191, LOC115974197, LOC115974246, LOC115974287, LOC115974297, LOC115974355, LOC115974361, LOC115974437, LOC115974560, LOC115974609, LOC115974627, LOC115974701, LOC115974720, LOC115974747, LOC115974847, LOC115974849, LOC115974854, LOC115974911, LOC115974912, LOC115974970, LOC115974978, LOC115974980, LOC115975231, LOC115975279, LOC115975363, LOC115975379, LOC115975506, LOC115975556, LOC115975559, LOC115975571, LOC115975597, LOC115975614, LOC115975629, LOC115975642, LOC115975646, LOC115975661, LOC115975662, LOC115975790, LOC115975819, LOC115975822, LOC115975827, LOC115975828, LOC115975829, LOC115975860, LOC115975864, LOC115975984, LOC115976056, LOC115976068, LOC115976092, LOC115976122, LOC115976217, LOC115976218, LOC115976258, LOC115976285, LOC115976310, LOC115976366, LOC115976376, LOC115976377, LOC115976380, LOC115976506, LOC115976514, LOC115976568, LOC115976606, LOC115976736, LOC115976742, LOC115976818, LOC115977058, LOC115977124, LOC115977225, LOC115977306, LOC115977307, LOC115977345, LOC115977353, LOC115977382, LOC115977396, LOC115977400, LOC115977413, LOC115977495, LOC115977513, LOC115977525, LOC115977533, LOC115977534, LOC115977653, LOC115977690, LOC115977692, LOC115977868, LOC115977980, LOC115978001, LOC115978079, LOC115978199, LOC115978412, LOC115978669, LOC115978799, LOC115978885, LOC115978888, LOC115978896, LOC115978964, LOC115979000, LOC115979200, LOC115979262, LOC115979263, LOC115979288, LOC115979862, LOC115979983, LOC115980038, LOC115980069, LOC115980087, LOC115980137, LOC115980241, LOC115981494, LOC115981526, LOC115981529, LOC115981533, LOC115981537, LOC115981545, LOC115981549, LOC115981594, LOC115981632, LOC115981637, LOC115981659, LOC115981667, LOC115981676, LOC115981687, LOC115981763, LOC115981819, LOC115981866, LOC115981888, LOC115981966, LOC115981982, LOC115981991, LOC115982060, LOC115982119, LOC115982150, LOC115982204, LOC115982237, LOC115982301, LOC115982308, LOC115982342, LOC115982374, LOC115982480, LOC115982493, LOC115982582, LOC115982614, LOC115982635, LOC115982675, LOC115982894, LOC115982967, LOC115983925, LOC115983960, LOC115984019, LOC115984969, LOC115985020, LOC115985386, LOC115985640, LOC115985647, LOC115985739, LOC115985922, LOC115986238, LOC115986378, LOC115986390, LOC115986411, LOC115986465, LOC115986529, LOC115986530, LOC115986630, LOC115986654, LOC115986664, LOC115986699, LOC115986715, LOC115986720, LOC115986722, LOC115986841, LOC115986879, LOC115986930, LOC115986952, LOC115986962, LOC115986974, LOC115987015, LOC115987237, LOC115987248, LOC115987255, LOC115987262, LOC115987273, LOC115987325, LOC115987340, LOC115987417, LOC115987483, LOC115988021, LOC115988072, LOC115988073, LOC115988347, LOC115988410, LOC115988717, LOC115988749, LOC115988756, LOC115988791, LOC115988888, LOC115988890, LOC115988921, LOC115989024, LOC115989056, LOC115989087, LOC115989339, LOC115989354, LOC115989416, LOC115989481, LOC115989537, LOC115989665, LOC115989668, LOC115989685, LOC115989690, LOC115989702, LOC115989709, LOC115989724, LOC115989739, LOC115989751, LOC115989775, LOC115989795, LOC115989826, LOC115990424, LOC115991512, LOC115991544, LOC115991588, LOC115991611, LOC115991625, LOC115991626, LOC115991715, LOC115991741, LOC115991786, LOC115991797, LOC115991838, LOC115991847, LOC115991856, LOC115992035, LOC115992117, LOC115992176, LOC115992179, LOC115992366, LOC115992552, LOC115992559, LOC115992571, LOC115992755, LOC115992835, LOC115992842, LOC115992871, LOC115992963, LOC115993006, LOC115993023, LOC115993050, LOC115993700, LOC115993787, LOC115993831, LOC115993846, LOC115993849, LOC115993863, LOC115993864, LOC115993922, LOC115993937, LOC115994032, LOC115994061, LOC115994064, LOC115994087, LOC115994140, LOC115994166, LOC115994167, LOC115994289, LOC115994358, LOC115994392, LOC115994424, LOC115994451, LOC115994495, LOC115994515, LOC115994744, LOC115994814, LOC115994913, LOC115994933, LOC115994936, LOC115994960, LOC115995061, LOC115995129, LOC115995151, LOC115995236, LOC115995264, LOC115995371, LOC115995400, LOC115995439, LOC115995455, LPAT4, LPAT5, LYC, MAX2, MK, MMT, MP, MTLPD1, NAD-ME2, NCED3, NFS1, OASB, OXP1, OZS1, P5CR, PAD4, PANC, PAO1, PAP2, PDE345, PGI1, PGLP2, PGPS2, PIN1, PIN4, PIN5, PIN8, PLA2-ALPHA, PLDDELTA, PLDEPSILON, PMM, PRK, PRS3, PSD2, PSY, PYD1, QL01p003075, QL01p007238, QL01p007259, QL01p008968, QL01p011774, QL01p012128, QL01p012343, QL01p016827, QL01p018283, QL01p022655, QL01p022698, QL01p025628, QL01p025657, QL01p028002, QL01p028015, QL01p028431, QL01p028491, QL01p028506, QL01p037693, QL01p042007, QL01p042771, QL01p042778, QL01p052138, QL02p001975, QL02p002019, QL02p009412, QL02p009415, QL02p011178, QL02p018632, QL02p018704, QL02p018931, QL02p018947, QL02p021190, QL02p021201, QL02p028412, QL02p028420, QL02p033997, QL02p035413, QL02p036298, QL02p064211, QL02p064750, QL02p064832, QL02p069093, QL02p071808, QL02p073533, QL02p076329, QL02p076639, QL02p088601, QL02p090141, QL02p093323, QL02p095999, QL02p100083, QL02p100111, QL02p104178, QL03p000003, QL03p004251, QL03p005842, QL03p005872, QL03p005878, QL03p006470, QL03p013669, QL03p013718, QL03p028499, QL03p029909, QL03p038897, QL03p041116, QL03p041156, QL03p046619, QL03p049700, QL03p051746, QL03p053648, QL03p055373, QL03p055387, QL03p059658, QL03p069154, QL03p069181, QL03p069226, QL03p073750, QL04p003199, QL04p003310, QL04p005882, QL04p006235, QL04p006260, QL04p006270, QL04p006380, QL04p006398, QL04p006404, QL04p006442, QL04p013789, QL04p024264, QL04p025913, QL04p027754, QL04p030416, QL04p030449, QL04p047894, QL04p049277, QL04p049697, QL04p055280, QL04p055532, QL04p056157, QL04p061596, QL04p061858, QL04p061990, QL04p062702, QL04p062712, QL04p071328, QL04p077165, QL04p077169, QL04p080275, QL04p088520, QL04p088965, QL04p091607, QL04p092971, QL04p093439, QL04p093653, QL04p094021, QL04p095934, QL05p003388, QL05p003433, QL05p003436, QL05p003548, QL05p003554, QL05p003625, QL05p015495, QL05p015510, QL05p019899, QL05p025470, QL05p029200, QL05p039803, QL05p040492, QL05p040562, QL05p043168, QL05p050238, QL05p057609, QL05p062602, QL05p065109, QL05p066109, QL05p066721, QL05p068287, QL05p083882, QL05p086023, QL05p086997, QL05p087142, QL06p000563, QL06p002300, QL06p002509, QL06p002760, QL06p003747, QL06p006770, QL06p010208, QL06p010906, QL06p021218, QL06p023475, QL06p039397, QL06p039418, QL06p046680, QL06p046772, QL06p046827, QL06p046832, QL06p046870, QL06p046909, QL06p046946, QL06p048450, QL06p050859, QL06p052215, QL06p052576, QL06p052638, QL06p053929, QL06p053976, QL07p001524, QL07p003261, QL07p006599, QL07p009638, QL07p010504, QL07p010536, QL07p010704, QL07p018008, QL07p021721, QL07p025072, QL07p025093, QL07p026439, QL07p028781, QL07p030448, QL07p034707, QL07p034831, QL07p035079, QL07p036245, QL07p037889, QL07p037929, QL07p040292, QL07p040410, QL07p040641, QL07p041486, QL07p042420, QL07p042467, QL07p048136, QL08p003188, QL08p007802, QL08p009377, QL08p012359, QL08p012388, QL08p012447, QL08p013216, QL08p015811, QL08p018116, QL08p028475, QL08p029973, QL08p036626, QL08p039922, QL08p044016, QL08p044210, QL08p052710, QL08p052732, QL08p053649, QL08p055739, QL08p056734, QL08p056974, QL08p061600, QL08p062201, QL08p064476, QL08p064922, QL08p064925, QL08p064982, QL09p005687, QL09p008723, QL09p009601, QL09p012946, QL09p015187, QL09p016947, QL09p017612, QL09p019549, QL09p020551, QL09p023502, QL09p023521, QL09p023561, QL09p023585, QL09p023662, QL09p028373, QL09p033246, QL09p033360, QL09p033620, QL09p033717, QL09p040223, QL09p042078, QL09p042442, QL10p004071, QL10p005679, QL10p005684, QL10p011489, QL10p011683, QL10p012493, QL10p013814, QL10p015682, QL10p015763, QL10p016571, QL10p018853, QL10p019748, QL10p021640, QL10p021665, QL10p030449, QL10p038817, QL10p039915, QL10p045299, QL10p048140, QL10p064677, QL10p065802, QL11p000610, QL11p001049, QL11p004195, QL11p007130, QL11p009227, QL11p011549, QL11p016097, QL11p016596, QL11p016768, QL11p017166, QL11p018632, QL11p022738, QL11p025893, QL11p026963, QL11p027873, QL11p029125, QL11p033359, QL11p033622, QL11p035890, QL11p041455, QL11p041692, QL11p041872, QL11p041933, QL11p042219, QL11p044193, QL11p045703, QL11p045730, QL11p045752, QL11p046036, QL11p046055, QL11p050728, QL11p052661, QL11p053824, QL11p053968, QL11p054687, QL11p056808, QL12p001513, QL12p001672, QL12p005631, QL12p008732, QL12p011481, QL12p011684, QL12p013881, QL12p021436, QL12p024227, QL12p027502, QL12p032791, QL12p033552, QL12p034230, QL12p038629, QL12p042776, QL93p0171_0010, QL93p0281_0003, QL93p1946_0007, QL93p1999_0109, QL93p1999_0114, QL93p1999_0201, QL93p2003_0002, QL93p2003_0005, QL93p2013_0042, QPT, QS, RAD51, RGP5, RIBA3, RPE, SAM-2, SBH2, SDH1-1, SDH2-2, SDP6, SERAT1;1, SHM7, SIP2, SKL1, SMT3, SOX, SPDS3, SPK1, SS2, SS3, SS4, SSN2, SUS3, TAR2, TAT7, TDR1, TGA6, TH1, THA1, THFS, TIM, TPI, TSA1, TSBTYPE2, TT4, TT7, UAH, VTC4, WAT1, WIN1, WRKY17, WRKY40, XK-2, YSL1, YSL3, YUC6, pgi
Oryza sativa Japonica Group genes: CPK13, CPK5, RBOHE, RBOHF